Thiamine metabolism - Ketogulonicigenium vulgare Y25
KEGG pathway kvu00730
Organism: Ketogulonicigenium vulgare Y25 (Prokaryotes > Bacteria > Alphaproteobacteria > Ketogulonicigenium)
Derived from the reference map by orthology, which does not show that the pathway is active here.
Class: Metabolism > Metabolism of cofactors and vitamins

Reactions:
- 4-Amino-5-hydroxymethyl-2-methylpyrimidine diphosphate + 2-(2-Carboxy-4-methylthiazol-5-yl)ethyl phosphate => Thiamin monophosphate. 4-Amino-5-hydroxymethyl-2-methylpyrimidine diphosphate + 2-(2-Carboxy-4-methylthiazol-5-yl)ethyl phosphate <=> Thiamin monophosphate + Diphosphate + CO2 (R10712, EC 2.5.1.3). Catalysed by thiamine-phosphate pyrophosphorylase: EIO_1699.
- Glycine => Iminoglycine. Glycine + Oxygen <=> Iminoglycine + Hydrogen peroxide (R07463, EC 1.4.3.19). Catalysed by glycine oxidase: EIO_0359.
- Thiamin monophosphate => Thiamine. Thiamin monophosphate + H2O <=> Thiamine + Orthophosphate (R02135, EC 3.1.3.1). Catalysed by alkaline phosphatase: EIO_0037.
- 4-Amino-5-hydroxymethyl-2-methylpyrimidine diphosphate + 4-Methyl-5-(2-phosphooxyethyl)thiazole => Thiamin monophosphate. 4-Amino-5-hydroxymethyl-2-methylpyrimidine diphosphate + 4-Methyl-5-(2-phosphooxyethyl)thiazole <=> Diphosphate + Thiamin monophosphate (R03223, EC 2.5.1.3). Catalysed by thiamine-phosphate pyrophosphorylase: EIO_1699.
- Thiamin diphosphate => Thiamin triphosphate. Thiamin diphosphate + ADP <=> Thiamin triphosphate + AMP (R11319, EC 2.7.4.3). Catalysed by adenylate kinase: EIO_2575.
- D-Glyceraldehyde 3-phosphate + Pyruvate => 1-Deoxy-D-xylulose 5-phosphate. Pyruvate + D-Glyceraldehyde 3-phosphate <=> 1-Deoxy-D-xylulose 5-phosphate + CO2 (R05636, EC 2.2.1.7). Catalysed by 1-deoxy-D-xylulose-5-phosphate synthase: dxs (EIO_0314).
- [Enzyme]-cysteine + L-Cysteine => [Enzyme]-S-sulfanylcysteine. [Enzyme]-cysteine + L-Cysteine <=> [Enzyme]-S-sulfanylcysteine + L-Alanine (R07460, EC 2.8.1.7). Catalysed by cysteine desulfurase: EIO_1465.

Compounds on the reference map, across all species:
NAD+; Pyridoxal phosphate; Pyruvate; Glycine; Thiamin diphosphate; L-Tyrosine; L-Cysteine; D-Glyceraldehyde 3-phosphate; Thiamine; Thiamin monophosphate; 4-Amino-5-hydroxymethyl-2-methylpyrimidine; Thiamine acetic acid; Thiamin triphosphate; Aminoimidazole ribotide; 5-(2-Hydroxyethyl)-4-methylthiazole; 4-Methyl-5-(2-phosphooxyethyl)thiazole; 4-Amino-2-methyl-5-(phosphooxymethyl)pyrimidine; 4-Amino-5-hydroxymethyl-2-methylpyrimidine diphosphate; Thiamine aldehyde; 1-Deoxy-D-xylulose 5-phosphate; Iminoglycine; Sulfur-carrier protein; [Enzyme]-cysteine; [Enzyme]-S-sulfanylcysteine; Adenylyl-[sulfur-carrier protein]; Thiocarboxy-[sulfur-carrier protein]; N-Formyl-4-amino-5-aminomethyl-2-methylpyrimidine; 2-[(2R,5Z)-2-Carboxy-4-methylthiazol-5(2H)-ylidene]ethyl phosphate; 2-(2-Carboxy-4-methylthiazol-5-yl)ethyl phosphate; 4-Amino-5-aminomethyl-2-methylpyrimidine; ADP-5-ethyl-4-methylthiazole-2-carboxylate

Related pathways:
- Glycolysis / Gluconeogenesis; Purine metabolism; Glycine, serine and threonine metabolism; Cysteine and methionine metabolism; Phenylalanine, tyrosine and tryptophan biosynthesis; Vitamin B6 metabolism
